Organism: Homo sapiens
Evidence: text mining, prediction, high-throughput screens or automatic expansion of pathway diagrams; not curated as such by hand

Text-mined or predicted regulation:
- Transcription factors without a cited paper, each regulates transcription of [this gene product]: CEBPA, ESR1, HNF4A, TFAP2C [PAZAR, DoRothEA confidence D]; ESR2 [ReMap, DoRothEA confidence D]; FOS [HOCOMOCO, PAZAR, DoRothEA confidence C]; SPI1 [ENCODE-proximal]

Target: LRRC8E
Identifier: Q6NSJ5
Protein name: Volume-regulated anion channel subunit LRRC8E